# Motor proteins - Podospora pseudocomata
KEGG pathway ppsd04814
Organism: Podospora pseudocomata (Eukaryotes > Fungi > Ascomycetes > Sordariomycetes)
Derived from the reference map by orthology, which does not show that the pathway is active here.
Class: Cellular Processes > Cell motility

[Genes]
* DYN1 (87906634): dynein heavy chain [K10413]
* QC762_103730 (87904669): uncharacterized protein [K10415]
* QC762_122250 (87906548): uncharacterized protein [K10416]
* DYN2 (87904737): Dynein light chain [K10418]
* RO3 (87911987): Dynactin, 150 kDa isoform [K04648]
* QC762_704550 (87913215): hypothetical protein [K10426]
* QC762_214200 (87908214): uncharacterized protein [K10427]
* QC762_407940 (87910161): hypothetical protein [K10428]
* ARP1 (87908049): Centractin [K16575]
* CAP1 (87910246): F-actin-capping protein subunit alpha [K10364]
* CAP2 (87904995): F-actin-capping protein subunit beta [K10365]
* QC762_305300 (87908732): hypothetical protein [K16536]
* TUB1_1 (87904654): alpha-tubulin [K07374]
* TUB1_2 (87909224): alpha-tubulin [K07374]
* TUB2 (87910133): beta-tubulin [K07375]
* TUB4 (87909638): gamma-tubulin [K10389]
* QC762_601570 (87911763): hypothetical protein [K10396; EC 5.6.1.3]
* QC762_210390 (87907846): uncharacterized protein [K10392]
* KIP1 (87904449): Kinesin-related motor protein [K10398]
* KIP2 (87904749): Kinesin-like protein kip2 [K11498]
* KIP3 (87911451): tubulin-dependent ATPase kip3 [K10401]
* KAR3 (87907187): kinesin-like nuclear fusion protein [K10405; EC 5.6.1.4]
* MYO1_1 (87904534): class II myosin [K10356]
* MYO2 (87907342): Myosin type-2 heavy chain 1 [K10357]
* MYO1_2 (87905833): class II myosin [K10352]
* ACT1 (87907926): actin [K10355]
* TPM2 (87907415): tropomyosin-2 [K17945]
